Organism: Stygiolobus azoricus FC6, genome GCF_009729035.1 (Crenarchaeota); 10 of 12 orthologous groups of one pathway present.

- ArgB, N-acetylglutamate kinase (COG0548; EC 2.7.2.8): D1868_RS01580 (WP_156005032.1, 266 aa)
- ArgC, N-acetyl-gamma-glutamylphosphate reductase (COG0002; EC 1.2.1.38): D1868_RS01585 (WP_156005033.1, 349 aa)
- ArgD, Acetylornithine aminotransferase (COG0160; EC 2.6.1.11): D1868_RS06185 (WP_156006589.1, 442 aa), D1868_RS06250 (WP_156006613.1, 441 aa), D1868_RS06540 (WP_156006718.1, 427 aa)
- ArgD, Acetylornithine aminotransferase (COG4992; EC 2.6.1.11;EC 2.6.1.17): D1868_RS01560 (WP_156005028.1, 387 aa)
- ArgE, Acetylornithine deacetylase (COG0624; EC 3.5.1.16): D1868_RS00685 (WP_156004840.1, 423 aa), D1868_RS01555 (WP_156005027.1, 348 aa), D1868_RS05580 (WP_156006361.1, 391 aa), D1868_RS06030 (WP_156006531.1, 431 aa)
- CarA, Carbamoylphosphate synthase small subunit (COG0505; EC 6.3.5.5): D1868_RS05455 (WP_156006313.1, 372 aa)
- CarB, Carbamoylphosphate synthase large subunit (COG0458; EC 6.3.5.5): D1868_RS05460 (WP_156006315.1, 1051 aa)
- ArgF, Ornithine carbamoyltransferase (COG0078; EC 2.1.3.3): D1868_RS04485 (WP_156005966.1, 306 aa)
- ArgG, Argininosuccinate synthase (COG0137; EC 6.3.4.5): D1868_RS05445 (WP_156006309.1, 391 aa)
- ArgH, Argininosuccinate lyase (COG0165; EC 4.3.2.1): D1868_RS05450 (WP_156006311.1, 445 aa)
Not found in this genome: ArgA (COG1246), ArgJ (COG1364)

Pathway or system: Arginine biosynthesis.
